MapMan bin: DNA damage response > DNA damage sensing and signalling > DNA damage checkpoint activation > ATR-ATRIP DNA damage sensor complex > kinase component ATR
Species: Gossypium hirsutum
Database: MapMan bin assignment (PLAZA 5.0)
Identifier: 14.1.3.1.1
Parent bin: DNA damage response > DNA damage sensing and signalling > DNA damage checkpoint activation > ATR-ATRIP DNA damage sensor complex

Genes assigned to this bin (3):
- Gohir.A12G035900
- Gohir.D12G036650
- Gohir.D12G036700
